Sphingolipid metabolism - Lepidochelys kempii (Atlantic ridley)
KEGG pathway lkp00600
Organism: Lepidochelys kempii (Atlantic ridley) (Eukaryotes > Animals > Reptiles > Testudines)
Derived from the reference map by orthology, which does not show that the pathway is active here.
Only part of this genome's gene assignments is listed here.
Class: Metabolism > Lipid metabolism

## Sphingosine biosynthesis (module M00099, complete in this genome)
Step 1: Palmitoyl-CoA => 3-Dehydrosphinganine. Palmitoyl-CoA + L-Serine <=> 3-Dehydrosphinganine + CoA + CO2 (R01281, EC 2.3.1.50). Catalysed by serine palmitoyltransferase: SPTLC3 (140909690), SPTLC1 (140911574), SPTLC2 (140913247).
Step 2: 3-Dehydrosphinganine => Sphinganine. Sphinganine + NADP+ <=> 3-Dehydrosphinganine + NADPH + H+ (R02978, EC 1.1.1.102). Catalysed by 3-dehydrosphinganine reductase: KDSR (140907071).
Step 3: Sphinganine => Dihydroceramide. Acyl-CoA + Sphinganine <=> CoA + Dihydroceramide (R06517, EC 2.3.1.291, 2.3.1.297, 2.3.1.298, 2.3.1.299). Catalysed by sphingoid base N-stearoyltransferase: CERS1 (140903087); sphingoid base N-palmitoyltransferase: CERS6 (140895612), CERS5 (140900742); very-long-chain ceramide synthase: CERS2 (140902823); very-long-chain ceramide synthase / ultra-long-chain ceramide synthase: CERS3 (140917965).
Step 4: Dihydroceramide => N-Acylsphingosine. Dihydroceramide + 2 Ferrocytochrome b5 + Oxygen + 2 H+ <=> N-Acylsphingosine + 2 Ferricytochrome b5 + 2 H2O (R06519, EC 1.14.19.17). Catalysed by sphingolipid 4-desaturase/C4-monooxygenase: 140902350, DEGS1 (140909460), DEGS2 (140913364).
Step 5: N-Acylsphingosine => Sphingosine. N-Acylsphingosine + H2O <=> Fatty acid + Sphingosine (R01494, EC 3.5.1.23). Catalysed by alkaline ceramidase: ACER1 (140903248), ACER2 (140911753); acid ceramidase: ASAH1 (140910588); neutral ceramidase: 140915344.

## Lactosylceramide biosynthesis (module M00066, complete in this genome)
Step 1: N-Acylsphingosine => Glucosylceramide. UDP-glucose + N-Acylsphingosine <=> UDP + Glucosylceramide (R01497, EC 2.4.1.80). Catalysed by ceramide glucosyltransferase: UGCG (140911795).
Step 2: Glucosylceramide => Lactosylceramide. Glucosylceramide + UDP-alpha-D-galactose <=> Lactosylceramide + UDP (R03354, EC 2.4.1.274). Catalysed by beta-1,4-galactosyltransferase 6: B4GALT6 (140906751); beta-1,4-galactosyltransferase 5: B4GALT5 (140897123).

## Sphingosine degradation (module M00100, complete in this genome)
Step 1: Sphingosine => Sphingosine 1-phosphate. Sphingosine + ATP <=> Sphingosine 1-phosphate + ADP (R01926, EC 2.7.1.91). Catalysed by sphingosine kinase: SPHK1 (140897832), SPHK2 (140902200).
Step 2: Sphingosine 1-phosphate => Ethanolamine phosphate. Sphingosine 1-phosphate <=> Ethanolamine phosphate + Hexadecenal (R06516, EC 4.1.2.27). Catalysed by sphinganine-1-phosphate aldolase: SGPL1 (140914831).

## Sulfoglycolipids biosynthesis, ceramide/1-alkyl-2-acylglycerol => sulfatide/seminolipid (module M00067, complete in this genome)
Step 1: N-Acylsphingosine => Galactosylceramide. UDP-alpha-D-galactose + N-Acylsphingosine <=> UDP + Galactosylceramide (R01500, EC 2.4.1.47). Catalysed by ceramide galactosyltransferase: UGT8 (140910321), 140914632.
Step 2: Galactosylceramide => Sulfatide. 3'-Phosphoadenylyl sulfate + Galactosylceramide <=> Adenosine 3',5'-bisphosphate + Sulfatide (R04017, EC 2.8.2.11). Catalysed by galactosylceramide sulfotransferase: GAL3ST1 (140898719), 140901019.
Step 3: New starting compound: 1-Alkyl-2-acylglycerol => Galactosyl-1-alkyl-2-acylglycerol. 1-Alkyl-2-acylglycerol + UDP-alpha-D-galactose <=> Galactosyl-1-alkyl-2-acylglycerol + UDP (R10804, EC 2.4.1.47). Catalysed by ceramide galactosyltransferase: UGT8, 140914632.
Step 4: Galactosyl-1-alkyl-2-acylglycerol => Seminolipid. 3'-Phosphoadenylyl sulfate + Galactosyl-1-alkyl-2-acylglycerol <=> Adenosine 3',5'-bisphosphate + Seminolipid (R10805, EC 2.8.2.11). Catalysed by galactosylceramide sulfotransferase: GAL3ST1, 140901019.

## Further reactions
- Dihydroceramide => Sphinganine. Dihydroceramide + H2O <=> Fatty acid + Sphinganine (R06518, EC 3.5.1.23). Catalysed by dihydroceramidase: ACER3 (140908256); acid ceramidase: ASAH1; neutral ceramidase: 140915344.
- Sphinganine => Sphinganine 1-phosphate. ATP + Sphinganine <=> ADP + Sphinganine 1-phosphate (R02976, EC 2.7.1.91). Catalysed by sphingosine kinase: SPHK1, SPHK2.
- Sphinganine 1-phosphate => Ethanolamine phosphate. Sphinganine 1-phosphate <=> Ethanolamine phosphate + Hexadecanal (R02464, EC 4.1.2.27). Catalysed by sphinganine-1-phosphate aldolase: SGPL1.
- Sphinganine 1-phosphate => Sphinganine. Sphinganine 1-phosphate + H2O <=> Sphinganine + Orthophosphate (R06520, EC 3.1.3.4). Catalysed by phospholipid phosphatase: 140900891, PLPP2 (140903279), PLPP1 (140911278), PLPP3 (140916237); sphingosine-1-phosphate phosphatase 1: SGPP1 (140913452); sphingosine-1-phosphate phosphotase 2: SGPP2 (140917349).
- Phytoceramide => Phytosphingosine. Phytoceramide + H2O <=> Fatty acid + Phytosphingosine (R06528, EC 3.5.1.23). Catalysed by acid ceramidase: ASAH1; neutral ceramidase: 140915344.
- N-Acylsphingosine => Ceramide 1-phosphate. ATP + N-Acylsphingosine <=> ADP + Ceramide 1-phosphate (R01495, EC 2.7.1.138). Catalysed by ceramide kinase: 140902172, CERK (140905299).
- Ceramide 1-phosphate => N-Acylsphingosine. Ceramide 1-phosphate + H2O <=> N-Acylsphingosine + Orthophosphate (R06522, EC 3.1.3.4). Catalysed by phospholipid phosphatase: 140900891, PLPP2, PLPP1, PLPP3; sphingosine-1-phosphate phosphatase 1: SGPP1; sphingosine-1-phosphate phosphotase 2: SGPP2.
- Galactosylceramide => N-Acylsphingosine. Galactosylceramide + H2O <=> D-Galactose + N-Acylsphingosine (R03617, EC 3.2.1.46). Catalysed by galactosylceramidase: GALC (140913277).
- Sphingomyelin => N-Acylsphingosine. Sphingomyelin + H2O <=> N-Acylsphingosine + Choline phosphate (R02541, EC 3.1.4.12). Catalysed by sphingomyelin phosphodiesterase 2: SMPD2 (140901526); sphingomyelin phosphodiesterase 4: SMPD4 (140898826); ectonucleotide pyrophosphatase/phosphodiesterase family member 7: ENPP7 (140898015), 140918003.
- N-Acylsphingosine <=> Sphingomyelin. N-Acylsphingosine + Phosphatidylcholine <=> Sphingomyelin + 1,2-Diacyl-sn-glycerol (R08969, EC 2.7.8.27). Catalysed by sphingomyelin synthase / ceramide phosphoethanolamine synthase / phosphatidylethanolamine phospholipase C: SGMS2 (140909948), SGMS1 (140914864).
- N-Acylsphingosine => Ceramide phosphoethanolamine. Phosphatidylethanolamine + N-Acylsphingosine <=> Ceramide phosphoethanolamine + 1,2-Diacyl-sn-glycerol (R13541, EC 2.7.8.48). Catalysed by sphingomyelin synthase / ceramide phosphoethanolamine synthase / phosphatidylethanolamine phospholipase C: SGMS2, SGMS1; ceramide phosphoethanolamine synthase / phosphatidylethanolamine phospholipase C: SAMD8 (140914694).
- Digalactosylceramide => Galactosylceramide. Digalactosylceramide + H2O <=> Galactosylceramide + D-Galactose (R04019, EC 3.2.1.22). Catalysed by alpha-galactosidase: GLA (140917604).
- Sulfatide => Galactosylceramide. Sulfatide + H2O <=> Galactosylceramide + Sulfate (R04856, EC 3.1.6.8). Catalysed by arylsulfatase A: ARSA (140905549).
- Digalactosylceramide => Digalactosylceramide sulfate. 3'-Phosphoadenylyl sulfate + Digalactosylceramide <=> Adenosine 3',5'-bisphosphate + Digalactosylceramide sulfate (R05105, EC 2.8.2.11). Catalysed by galactosylceramide sulfotransferase: GAL3ST1, 140901019.
- Sphingosine => N-Acylsphingosine. Acyl-CoA + Sphingosine <=> CoA + N-Acylsphingosine (R01496, EC 2.3.1.291, 2.3.1.297, 2.3.1.298, 2.3.1.299). Catalysed by sphingoid base N-stearoyltransferase: CERS1; sphingoid base N-palmitoyltransferase: CERS6, CERS5; very-long-chain ceramide synthase: CERS2; very-long-chain ceramide synthase / ultra-long-chain ceramide synthase: CERS3.
- Sphingosine => Psychosine. UDP-alpha-D-galactose + Sphingosine <=> UDP + Psychosine (R01928, EC 2.4.1.47). Catalysed by ceramide galactosyltransferase: UGT8, 140914632.
- Psychosine => Sphingosine. Psychosine + H2O <=> D-Galactose + Sphingosine (R13179, EC 3.2.1.46). Catalysed by galactosylceramidase: GALC.
- Glucosylceramide => N-Acylsphingosine. Glucosylceramide + H2O <=> D-Glucose + N-Acylsphingosine (R01498, EC 3.2.1.45). Catalysed by glucosylceramidase: 140902487, GBA1 (140902817); non-lysosomal glucosylceramidase: GBA2 (140911048).
- Lactosylceramide => Glucosylceramide. Lactosylceramide + H2O <=> Glucosylceramide + D-Galactose (R03355, EC 3.2.1.23). Catalysed by beta-galactosidase: GLB1 (140907343).
- Lactosylceramide => Lactosylceramide sulfate. 3'-Phosphoadenylyl sulfate + Lactosylceramide <=> Adenosine 3',5'-bisphosphate + Lactosylceramide sulfate (R12960, EC 2.8.2.11). Catalysed by galactosylceramide sulfotransferase: GAL3ST1, 140901019.
- Lactosylceramide sulfate => Lactosylceramide. Lactosylceramide sulfate + H2O <=> Lactosylceramide + Sulfate (R12961, EC 3.1.6.8). Catalysed by arylsulfatase A: ARSA.
- Lactosylceramide sulfate => Gangliotriaosylceramide-II3 sulfate. UDP-N-acetyl-D-galactosamine + Lactosylceramide sulfate <=> UDP + Gangliotriaosylceramide-II3 sulfate (R12962, EC 2.4.1.92). Catalysed by (N-Acetylneuraminyl)-galactosylglucosylceramide N-acetylgalactosaminyltransferase: B4GALNT1 (140900667).
- Sphingosine 1-phosphate => Sphingosine. Sphingosine 1-phosphate + H2O <=> Sphingosine + Orthophosphate (R06521, EC 3.1.3.4). Catalysed by phospholipid phosphatase: 140900891, PLPP2, PLPP1, PLPP3; sphingosine-1-phosphate phosphatase 1: SGPP1; sphingosine-1-phosphate phosphotase 2: SGPP2.
- GM4 => Galactosylceramide. Galactosylceramide + N-Acetylneuraminate <=> GM4 + H2O (R04018, EC 3.2.1.18). Catalysed by sialidase-1: NEU1 (140904547); sialidase-2/3/4: 140907693, NEU4 (140916974), NEU2 (140917007).
- alpha-D-Galactosyl-(1->4)-beta-D-galactosyl-(1->4)-beta-D-glucosyl-(1<->1)-ceramide => Lactosylceramide. alpha-D-Galactosyl-(1->4)-beta-D-galactosyl-(1->4)-beta-D-glucosyl-(1<->1)-ceramide + H2O <=> D-Galactose + Lactosylceramide (R03618, EC 3.2.1.22). Catalysed by alpha-galactosidase: GLA.
- D-Galactosyl-N-acetyl-D-galactosaminyl-(N-acetylneuraminyl)-D-galactosyl-D-glucosylceramide => N-Acetyl-D-galactosaminyl-(N-acetylneuraminyl)-D-galactosyl-D-glucosylceramide. D-Galactosyl-N-acetyl-D-galactosaminyl-(N-acetylneuraminyl)-D-galactosyl-D-glucosylceramide + H2O <=> N-Acetyl-D-galactosaminyl-(N-acetylneuraminyl)-D-galactosyl-D-glucosylceramide + D-Galactose (R04633, EC 3.2.1.23). Catalysed by beta-galactosidase: GLB1.
- GM3 => Lactosylceramide. Lactosylceramide + N-Acetylneuraminate <=> GM3 + H2O (R03491, EC 3.2.1.18). Catalysed by sialidase-1: NEU1; sialidase-2/3/4: 140907693, NEU4, NEU2.
- GA1 => GA2. GA1 + H2O <=> GA2 + D-Galactose (R05112, EC 3.2.1.23). Catalysed by beta-galactosidase: GLB1.
- D-Glucosylsphingosine => Sphingosine. D-Glucosylsphingosine + H2O <=> D-Glucose + Sphingosine (R13178, EC 3.2.1.45). Catalysed by glucosylceramidase: 140902487, GBA1; non-lysosomal glucosylceramidase: GBA2.

## Other genes on the map
- 140914824: saposin [K12382]
- PSAP (140914825): saposin [K12382]
- GM2A (140915542): ganglioside GM2 activator [K12383]

## Modules complete in this genome
- Lactosylceramide biosynthesis (M00066)
- Sphingosine biosynthesis (M00099)
- Sphingosine degradation (M00100)
- Sulfoglycolipids biosynthesis, ceramide/1-alkyl-2-acylglycerol => sulfatide/seminolipid (M00067)
- Ceramide biosynthesis (M00094)
